Sobic.010G021200 targets
Sorghum bicolor, PlantRegMap

Method: promoter motif matches that lie in conserved elements or pass the FunTFBS conservation filter

Targets with a functional binding site (FunTFBS) (181):
Sobic.007G039800 Sobic.003G045700 Sobic.009G066600 Sobic.004G012700 Sobic.004G067800 Sobic.005G116250 Sobic.005G105000 Sobic.003G046800 Sobic.001G092100 Sobic.005G175800 Sobic.003G132100 Sobic.002G010100 Sobic.005G109900 Sobic.008G148101 Sobic.009G061700 Sobic.007G148700 Sobic.002G022600 Sobic.005G080400 Sobic.001G102300 Sobic.002G181700 Sobic.004G104800 Sobic.007G039884 Sobic.001G517000 Sobic.010G251200 Sobic.004G351500
Sobic.010G047500 Sobic.009G218000 Sobic.007G009300 Sobic.001G169300 Sobic.003G043300 Sobic.008G132600 Sobic.001G094000 Sobic.003G163500 Sobic.005G197000 Sobic.010G189900 Sobic.007G013300 Sobic.003G075700 Sobic.008G055200 Sobic.010G096100 Sobic.010G033300 Sobic.002G134200 Sobic.001G328900 Sobic.009G139500 Sobic.005G086300 Sobic.004G198550 Sobic.005G126300 Sobic.002G190750 Sobic.009G230200 Sobic.001G387800 Sobic.007G143900
Sobic.003G010900 Sobic.003G205000 Sobic.001G019100 Sobic.001G340200 Sobic.001G140200 Sobic.001G301300 Sobic.001G003500 Sobic.001G055600 Sobic.008G176300 Sobic.010G121500 Sobic.009G023900 Sobic.004G202300 Sobic.002G042800 Sobic.002G296000 Sobic.002G165401 Sobic.006G057050 Sobic.008G136000 Sobic.004G080300 Sobic.007G147800 Sobic.004G309400 Sobic.010G057633 Sobic.002G348000 Sobic.002G141200 Sobic.009G090900 Sobic.001G520000
Sobic.008G138200 Sobic.003G313200 Sobic.006G037800 Sobic.005G038700 Sobic.009G217900 Sobic.009G250000 Sobic.003G380400 Sobic.001G536300 Sobic.008G192900 Sobic.006G274700 Sobic.003G084100 Sobic.009G113200 Sobic.004G021100 Sobic.005G153600 Sobic.009G135100 Sobic.001G533000 Sobic.007G018100 Sobic.001G217200 Sobic.010G224800 Sobic.003G059200 Sobic.003G105200 Sobic.005G016300 Sobic.009G170700 Sobic.010G021200 Sobic.006G119000
Sobic.001G353800 Sobic.003G119266 Sobic.005G132700 Sobic.004G274800 Sobic.007G011000 Sobic.004G062100 Sobic.002G374600 Sobic.004G253601 Sobic.009G175900 Sobic.004G357000 Sobic.001G269900 Sobic.004G349125 Sobic.007G155000 Sobic.004G058700 Sobic.002G119700 Sobic.003G179350 Sobic.003G052900 Sobic.007G039900 Sobic.010G050500 Sobic.001G536700 Sobic.001G341550 Sobic.010G017400 Sobic.001G183500 Sobic.010G173400 Sobic.003G220100
Sobic.003G369200 Sobic.004G337500 Sobic.010G204900 Sobic.008G050800 Sobic.003G432000 Sobic.003G035100 Sobic.003G301900 Sobic.003G370700 Sobic.004G223000 Sobic.002G142500 Sobic.002G366700 Sobic.007G124700 Sobic.003G291800 Sobic.001G069100 Sobic.007G040000 Sobic.006G064500 Sobic.005G117400 Sobic.005G135300 Sobic.006G088820 Sobic.006G051750 Sobic.004G077400 Sobic.009G034800 Sobic.007G132700 Sobic.007G039814 Sobic.002G176200
Sobic.001G400200 Sobic.001G161800 Sobic.006G187000 Sobic.001G083400 Sobic.009G058400 Sobic.005G227800 Sobic.006G259700 Sobic.001G105000 Sobic.003G032400 Sobic.010G169100 Sobic.001G011600 Sobic.008G117600 Sobic.001G121600 Sobic.005G132600 Sobic.001G528350 Sobic.003G127200 Sobic.003G402500 Sobic.003G250400 Sobic.004G116400 Sobic.010G052600 Sobic.002G112500 Sobic.006G094900 Sobic.010G059200 Sobic.009G114200 Sobic.010G010500
Sobic.001G038700 Sobic.008G072900 Sobic.004G117400 Sobic.002G221400 Sobic.006G206800 Sobic.010G028366

Targets with a motif in a conserved element (716):
Sobic.002G242500, Sobic.002G220200, Sobic.004G318400, Sobic.006G182500, Sobic.001G051300, Sobic.006G206700, Sobic.001G079000, Sobic.003G277200, Sobic.003G381200, Sobic.003G259300, Sobic.006G222600, Sobic.006G147900, Sobic.003G201100, Sobic.010G188800, Sobic.001G104500, Sobic.006G214800, Sobic.002G121050, Sobic.010G086300, Sobic.001G169700, Sobic.K001900, Sobic.006G172000, Sobic.004G036400, Sobic.010G250700, Sobic.003G049400, Sobic.001G247900,
Sobic.005G088600, Sobic.008G102400, Sobic.003G406700, Sobic.002G258000, Sobic.004G164200, Sobic.010G215000, Sobic.004G222900, Sobic.001G432200, Sobic.001G413200, Sobic.007G173800, Sobic.004G257700, Sobic.007G091900, Sobic.001G095500, Sobic.009G151200, Sobic.003G030450, Sobic.006G256700, Sobic.003G232600, Sobic.006G160700, Sobic.006G126000, Sobic.001G323000, Sobic.002G072050, Sobic.005G079900, Sobic.006G155300, Sobic.006G138400, Sobic.004G351300,
Sobic.002G206700, Sobic.002G259100, Sobic.006G074900, Sobic.003G002400, Sobic.007G050200, Sobic.003G083500, Sobic.002G039400, Sobic.001G494000, Sobic.004G093400, Sobic.001G424700, Sobic.003G375000, Sobic.003G114600, Sobic.002G080100, Sobic.003G265150, Sobic.006G115600, Sobic.001G514000, Sobic.001G041500, Sobic.008G068200, Sobic.006G171000, Sobic.010G092300, Sobic.002G231300, Sobic.005G018700, Sobic.001G502100, Sobic.009G257600, Sobic.005G045200,
Sobic.007G003500, Sobic.004G003700, Sobic.001G193000, Sobic.001G474600, Sobic.004G248700, Sobic.001G370500, Sobic.001G278100, Sobic.008G130100, Sobic.003G362300, Sobic.008G073200, Sobic.001G005600, Sobic.001G518300, Sobic.001G102350, Sobic.003G381700, Sobic.004G078700, Sobic.001G503500, Sobic.008G038300, Sobic.006G188600, Sobic.006G110700, Sobic.008G113200, Sobic.003G258400, Sobic.003G046600, Sobic.004G058900, Sobic.001G198000, Sobic.002G332750,
Sobic.006G012200, Sobic.003G294300, Sobic.001G080600, Sobic.001G204900, Sobic.002G153100, Sobic.004G061701, Sobic.006G245500, Sobic.001G117500, Sobic.002G091700, Sobic.010G168500, Sobic.010G189500, Sobic.003G121400, Sobic.006G087900, Sobic.001G315200, Sobic.003G007400, Sobic.008G048200, Sobic.004G273000, Sobic.004G150800, Sobic.009G204300, Sobic.003G331100, Sobic.005G129600, Sobic.002G286700, Sobic.001G014000, Sobic.001G097000, Sobic.003G028500,
Sobic.002G165080, Sobic.005G198300, Sobic.001G282600, Sobic.001G367100, Sobic.005G223300, Sobic.008G102100, Sobic.001G048100, Sobic.005G095800, Sobic.009G134600, Sobic.001G278800, Sobic.004G221400, Sobic.004G102200, Sobic.001G088300, Sobic.010G138800, Sobic.003G052000, Sobic.006G017800, Sobic.004G275400, Sobic.002G317400, Sobic.003G374700, Sobic.006G149400, Sobic.003G118100, Sobic.007G026300, Sobic.001G424650, Sobic.008G064500, Sobic.005G231000,
Sobic.009G008400, Sobic.007G215100, Sobic.009G202400, Sobic.001G113800, Sobic.001G398450, Sobic.002G299600, Sobic.008G109200, Sobic.002G145500, Sobic.010G253300, Sobic.003G402000, Sobic.009G254000, Sobic.003G310200, Sobic.010G215700, Sobic.007G115801, Sobic.003G305500, Sobic.003G117800, Sobic.001G443000, Sobic.001G297700, Sobic.006G087700, Sobic.003G142900, Sobic.008G030200, Sobic.010G063433, Sobic.005G101400, Sobic.007G090537, Sobic.008G132200,
Sobic.007G197100, Sobic.007G160400, Sobic.010G135100, Sobic.009G164900, Sobic.006G076000, Sobic.001G023200, Sobic.006G143100, Sobic.003G172450, Sobic.003G395500, Sobic.003G303800, Sobic.006G261550, Sobic.003G146450, Sobic.007G133700, Sobic.004G117600, Sobic.009G245800, Sobic.002G148700, Sobic.001G174900, Sobic.003G408400, Sobic.007G153300, Sobic.001G109300, Sobic.003G421000, Sobic.003G247400, Sobic.003G098000, Sobic.001G425100, Sobic.004G048000,
Sobic.004G282400, Sobic.006G140000, Sobic.001G485300, Sobic.001G249200, Sobic.002G043800, Sobic.010G196500, Sobic.003G360200, Sobic.007G172300, Sobic.010G138300, Sobic.002G308400, Sobic.007G015500, Sobic.010G221400, Sobic.002G230500, Sobic.001G422366, Sobic.001G489550, Sobic.006G201000, Sobic.006G262100, Sobic.001G198200, Sobic.001G289600, Sobic.001G105100, Sobic.006G208900, Sobic.008G172800, Sobic.007G179800, Sobic.004G317100, Sobic.001G063500,
Sobic.002G386800, Sobic.001G263000, Sobic.003G412600, Sobic.010G078700, Sobic.001G456400, Sobic.003G392275, Sobic.006G113100, Sobic.001G125200, Sobic.008G108400, Sobic.006G131000, Sobic.006G219600, Sobic.002G380700, Sobic.001G065100, Sobic.006G209400, Sobic.001G532700, Sobic.009G200700, Sobic.002G194400, Sobic.007G156700, Sobic.007G179000, Sobic.006G197100, Sobic.001G127200, Sobic.001G124100, Sobic.001G410500, Sobic.005G110559, Sobic.002G308200,
Sobic.003G309200, Sobic.006G049200, Sobic.003G041300, Sobic.001G455300, Sobic.010G210100, Sobic.004G093900, Sobic.007G051700, Sobic.002G426400, Sobic.009G041800, Sobic.001G178250, Sobic.001G126100, Sobic.001G393200, Sobic.004G331200, Sobic.010G227300, Sobic.010G230600, Sobic.006G254900, Sobic.003G295400, Sobic.007G144600, Sobic.008G160400, Sobic.003G213500, Sobic.009G248600, Sobic.003G300800, Sobic.001G011800, Sobic.004G252600, Sobic.001G439900,
Sobic.006G086500, Sobic.010G255700, Sobic.001G386000, Sobic.004G061800, Sobic.001G338000, Sobic.001G397600, Sobic.006G101800, Sobic.007G112600, Sobic.003G115332, Sobic.003G301800, Sobic.002G293000, Sobic.010G250100, Sobic.006G222650, Sobic.008G151300, Sobic.008G088842, Sobic.007G217700, Sobic.002G288700, Sobic.003G258300, Sobic.007G008300, Sobic.006G008800, Sobic.003G304500, Sobic.008G118900, Sobic.001G106900, Sobic.006G196200, Sobic.010G239600,
Sobic.006G232100, Sobic.010G088950, Sobic.009G050100, Sobic.001G284400, Sobic.007G087600, Sobic.008G082900, Sobic.006G252200, Sobic.002G018250, Sobic.006G092700, Sobic.002G259800, Sobic.003G276300, Sobic.001G395400, Sobic.008G129900, Sobic.008G000300, Sobic.007G190333, Sobic.002G270500, Sobic.004G087800, Sobic.003G037200, Sobic.002G260600, Sobic.010G228400, Sobic.002G395000, Sobic.006G107700, Sobic.009G129500, Sobic.003G138900, Sobic.003G134900,
Sobic.003G415000, Sobic.007G009100, Sobic.003G049100, Sobic.006G183000, Sobic.004G089450, Sobic.009G054000, Sobic.003G075000, Sobic.004G259600, Sobic.009G028500, Sobic.004G254800, Sobic.001G062800, Sobic.003G253500, Sobic.001G431500, Sobic.008G145800, Sobic.002G342800, Sobic.008G151432, Sobic.007G206700, Sobic.003G254700, Sobic.002G343300, Sobic.003G171900, Sobic.004G124300, Sobic.010G190400, Sobic.003G442000, Sobic.010G005401, Sobic.008G114101,
Sobic.004G183100, Sobic.001G065500, Sobic.008G118100, Sobic.008G159901, Sobic.005G072200, Sobic.004G183200, Sobic.009G095800, Sobic.010G093600, Sobic.010G194700, Sobic.001G178100, Sobic.006G226200, Sobic.001G397700, Sobic.003G334700, Sobic.008G156600, Sobic.001G091900, Sobic.004G240800, Sobic.008G050500, Sobic.010G105200, Sobic.010G197500, Sobic.001G314000, Sobic.008G145000, Sobic.006G212100, Sobic.003G130800, Sobic.003G134300, Sobic.006G045500,
Sobic.009G070000, Sobic.001G111600, Sobic.001G501900, Sobic.004G060000, Sobic.009G079200, Sobic.009G244600, Sobic.004G207600, Sobic.003G412200, Sobic.006G198500, Sobic.003G253600, Sobic.004G344301, Sobic.007G168900, Sobic.003G267600, Sobic.004G237000, Sobic.002G225300, Sobic.010G145900, Sobic.004G136600, Sobic.010G192500, Sobic.003G277900, Sobic.005G025600, Sobic.002G288600, Sobic.006G249100, Sobic.006G027200, Sobic.002G124700, Sobic.006G115700,
Sobic.001G489600, Sobic.009G126400, Sobic.002G350400, Sobic.001G069600, Sobic.001G071400, Sobic.003G265200, Sobic.003G314700, Sobic.009G259600, Sobic.009G005400, Sobic.009G145800, Sobic.006G161300, Sobic.001G299600, Sobic.004G305700, Sobic.002G045700, Sobic.010G089100, Sobic.002G177400, Sobic.008G149650, Sobic.003G427600, Sobic.008G102300, Sobic.002G407500, Sobic.006G150900, Sobic.006G015800, Sobic.003G361300, Sobic.002G266250, Sobic.009G240700,
Sobic.008G053900, Sobic.002G143200, Sobic.010G121300, Sobic.004G245800, Sobic.008G009000, Sobic.002G262600, Sobic.001G381100, Sobic.009G073100, Sobic.003G223900, Sobic.004G143700, Sobic.003G036600, Sobic.008G092600, Sobic.006G169200, Sobic.001G463800, Sobic.001G195700, Sobic.006G151500, Sobic.001G056000, Sobic.001G519000, Sobic.002G155400, Sobic.010G169900, Sobic.001G522050, Sobic.010G008000, Sobic.009G060700, Sobic.004G027600, Sobic.008G047000,
Sobic.003G316000, Sobic.003G211100, Sobic.010G161100, Sobic.001G498000, Sobic.009G212100, Sobic.001G502200, Sobic.004G039100, Sobic.006G112000, Sobic.001G500900, Sobic.007G224400, Sobic.008G118000, Sobic.002G209800, Sobic.004G234900, Sobic.001G509700, Sobic.004G238400, Sobic.001G113500, Sobic.003G416200, Sobic.010G177500, Sobic.010G220000, Sobic.004G348300, Sobic.008G080700, Sobic.009G217300, Sobic.005G024300, Sobic.004G259500, Sobic.003G287200,
Sobic.003G398200, Sobic.002G276800, Sobic.006G049100, Sobic.008G117800, Sobic.008G052300, Sobic.007G152701, Sobic.003G148300, Sobic.010G171400, Sobic.009G103800, Sobic.004G226100, Sobic.009G175800, Sobic.002G201400, Sobic.009G090500, Sobic.006G065900, Sobic.002G247300, Sobic.001G449300, Sobic.002G119600, Sobic.001G476600, Sobic.001G437300, Sobic.007G204800, Sobic.007G041300, Sobic.002G363400, Sobic.008G136700, Sobic.001G075300, Sobic.002G074300,
Sobic.009G041900, Sobic.001G507800, Sobic.009G031450, Sobic.006G275300, Sobic.001G468500, Sobic.009G039800, Sobic.005G008800, Sobic.006G134001, Sobic.008G047100, Sobic.001G295100, Sobic.004G011201, Sobic.001G315300, Sobic.009G123100, Sobic.002G051000, Sobic.009G158700, Sobic.001G435201, Sobic.004G269900, Sobic.004G107300, Sobic.004G205500, Sobic.010G215100, Sobic.006G252100, Sobic.006G140600, Sobic.001G413100, Sobic.003G022900, Sobic.003G302532,
Sobic.004G312300, Sobic.007G097100, Sobic.001G373900, Sobic.009G026800, Sobic.001G512000, Sobic.001G439000, Sobic.007G180050, Sobic.010G264400, Sobic.010G257000, Sobic.001G425750, Sobic.004G179600, Sobic.009G006600, Sobic.006G137300, Sobic.002G222800, Sobic.006G166100, Sobic.006G149600, Sobic.001G204400, Sobic.009G194200, Sobic.010G077000, Sobic.002G398300, Sobic.003G410800, Sobic.010G084100, Sobic.006G223300, Sobic.004G207700, Sobic.004G245100,
Sobic.005G021000, Sobic.007G218100, Sobic.010G201100, Sobic.003G232500, Sobic.006G240700, Sobic.004G249500, Sobic.002G069232, Sobic.001G155500, Sobic.001G393101, Sobic.005G111400, Sobic.003G317100, Sobic.007G065900, Sobic.004G224400, Sobic.001G158300, Sobic.008G010900, Sobic.001G289800, Sobic.001G450000, Sobic.001G375800, Sobic.001G185450, Sobic.003G171950, Sobic.002G383600, Sobic.009G099000, Sobic.007G214700, Sobic.001G397800, Sobic.009G236100,
Sobic.008G141400, Sobic.001G212300, Sobic.005G013700, Sobic.001G194600, Sobic.001G313100, Sobic.001G096400, Sobic.001G303900, Sobic.005G079800, Sobic.010G082400, Sobic.004G182700, Sobic.006G190400, Sobic.005G027350, Sobic.006G207400, Sobic.004G222100, Sobic.004G176600, Sobic.008G094000, Sobic.008G081900, Sobic.010G110400, Sobic.002G404200, Sobic.009G179300, Sobic.010G171000, Sobic.010G068001, Sobic.007G019100, Sobic.010G115300, Sobic.006G129600,
Sobic.003G432100, Sobic.009G166700, Sobic.001G425700, Sobic.001G001400, Sobic.003G004000, Sobic.010G035300, Sobic.006G053000, Sobic.006G000900, Sobic.001G456000, Sobic.006G161400, Sobic.008G047700, Sobic.008G159250, Sobic.006G175800, Sobic.007G188900, Sobic.004G341700, Sobic.009G251100, Sobic.004G030100, Sobic.001G273700, Sobic.003G107800, Sobic.007G197600, Sobic.010G083900, Sobic.006G226000, Sobic.010G267000, Sobic.001G485200, Sobic.003G029400,
Sobic.004G344400, Sobic.005G216500, Sobic.001G344000, Sobic.001G524150, Sobic.009G133500, Sobic.009G227650, Sobic.003G350800, Sobic.003G403300, Sobic.003G025900, Sobic.002G094600, Sobic.001G496400, Sobic.001G414900, Sobic.005G105300, Sobic.004G072000, Sobic.008G102200, Sobic.008G110400, Sobic.002G330300, Sobic.010G095300, Sobic.001G222900, Sobic.003G289800, Sobic.002G268100, Sobic.001G293800, Sobic.003G103701, Sobic.010G243100, Sobic.003G271400,
Sobic.002G404300, Sobic.009G002300, Sobic.001G031400, Sobic.009G165400, Sobic.001G139800, Sobic.006G082000, Sobic.009G224400, Sobic.006G108700, Sobic.001G501000, Sobic.009G245650, Sobic.004G093000, Sobic.003G027000, Sobic.007G144900, Sobic.003G168700, Sobic.009G135500, Sobic.009G170900, Sobic.010G205100, Sobic.001G309600, Sobic.003G115900, Sobic.008G008900, Sobic.004G266100, Sobic.002G315200, Sobic.010G057250, Sobic.008G097700, Sobic.009G213500,
Sobic.004G194000, Sobic.008G025600, Sobic.003G300900, Sobic.005G049200, Sobic.006G081000, Sobic.001G349600, Sobic.006G125900, Sobic.005G145300, Sobic.006G212000, Sobic.002G048300, Sobic.002G258900, Sobic.001G132400, Sobic.009G042200, Sobic.001G179100, Sobic.010G065900, Sobic.001G488900, Sobic.008G129800, Sobic.004G156900, Sobic.001G496100, Sobic.001G260600, Sobic.002G385450, Sobic.007G219100, Sobic.006G177800, Sobic.006G019200, Sobic.002G297700,
Sobic.001G273200, Sobic.004G056000, Sobic.006G056000, Sobic.010G167900, Sobic.003G382700, Sobic.005G111700, Sobic.010G139100, Sobic.006G181600, Sobic.001G078100, Sobic.004G237300, Sobic.010G196800, Sobic.010G146000, Sobic.009G049300, Sobic.006G014500, Sobic.004G262200, Sobic.004G030000
